Tetrahydrofolate biosynthesis in Eggerthella guodeyinii

Class: Cofactor biosynthesis. Proteins placed by automatic annotation (unreviewed entries).

Sub-pathway: 7,8-dihydrofolate from 2-amino-4-hydroxy-6-hydroxymethyl-7,8-dihydropteridine diphosphate and 4-aminobenzoate
Step 1 of 2: dihydropteroate synthase (EC 2.5.1.15); 2-amino-4-hydroxy-6-hydroxymethyldihydropteridine diphosphokinase (EC 2.7.6.3). Genes: folP (GJG86_03200, A0A6N7RJV3)
  (7,8-dihydropterin-6-yl)methyl diphosphate + 4-aminobenzoate = 7,8-dihydropteroate + diphosphate [RHEA:19949]
  6-hydroxymethyl-7,8-dihydropterin + ATP = (7,8-dihydropterin-6-yl)methyl diphosphate + AMP + H(+) [RHEA:11412]
